Organism: Anthoceros agrestis
Source: MapMan bin assignment (PLAZA 5.0)

Genes assigned to this bin (1):
- AagrBONN_evm.TU.Sc2ySwM_368.3423

MapMan bin: Photosynthesis > photorespiration > aminotransferase activities > glutamate-glyoxylate transaminase
Identifier: 1.3.3.1
Parent bin: Photosynthesis > photorespiration > aminotransferase activities
